Alanine and Aspartate Metabolism in Nocardia mikamii NBRC 108933
Subsystem of EMBL GEMs Nocardia mikamii NBRC 108933, a genome-scale metabolic model of Nocardia mikamii NBRC 108933. It holds 5 reactions and 12 genes.
The model file names no subsystems; reactions are grouped by the subsystem or pathway that their identifiers have in BiGG, VMH, KEGG or MetaCyc, so a group may be only a fragment of its pathway.

reaction | equation | compartment | EC | gene rule | PMID
Alanine racemase | L-Alanine <=> D-Alanine | cytosol | 5.1.1.1 | WP_084512121.1 | -
L-alanine transaminase | 2-Oxoglutarate + L-Alanine <=> L-Glutamate + Pyruvate | cytosol | 2.6.1.2 | WP_062996425.1 or WP_063001381.1 or WP_084512814.1 | -
Aspartate transaminase | 2-Oxoglutarate + L-Aspartate <=> L-Glutamate + Oxaloacetate | cytosol | 2.6.1.1 | WP_062994101.1 or WP_062994664.1 or WP_063001310.1 or WP_063001381.1 or WP_084512351.1 | -
Asparagine synthase (glutamine-hydrolysing) | L-Aspartate + ATP + L-Glutamine + H2O => AMP + L-Asparagine + L-Glutamate + H+ + Diphosphate | cytosol | 6.3.5.4 | WP_062997419.1 or WP_062999150.1 | -
L-aspartate oxidase | L-Aspartate + H2O + O2 => Hydrogen peroxide + Ammonium + Oxaloacetate | cytosol | 1.4.3.2 | WP_062999811.1 or WP_063000648.1 | -